Propanoate degradation in Rugamonas aquatica

Class: Organic acid metabolism. Proteins placed by automatic annotation (unreviewed entries).

Member: methylisocitrate lyase (EC 4.1.3.30). Genes: prpB (GEV02_07865, A0A6A7MZ75)
  (2S,3R)-3-hydroxybutane-1,2,3-tricarboxylate = pyruvate + succinate [RHEA:16809]
